# Multi-process regulation > Programmed Cell Death (PCD) system > PCD regulatory factor (PDCD5)

Organism: Triticum aestivum
Source: MapMan bin assignment (PLAZA 5.0)

Genes assigned to this bin (3):
- LOC123065791 (DNA-binding protein DDB_G0278111)
- LOC123143360 (DNA-binding protein DDB_G0278111)
- LOC123182873 (DNA-binding protein DDB_G0278111)

Identifier: 27.2.8
Parent bin: Multi-process regulation > Programmed Cell Death (PCD) system
